Isopentenyl diphosphate biosynthesis via DXP pathway in Clostridium oryzae

Class: Isoprenoid biosynthesis. Proteins placed by automatic annotation (unreviewed entries).

Sub-pathway: isopentenyl diphosphate from 1-deoxy-D-xylulose 5-phosphate
Step 1 of 6: 1-deoxy-D-xylulose-5-phosphate reductoisomerase (EC 1.1.1.267). Genes: dxr (CLORY_21100, A0A1V4IPR4)
  2-C-methyl-D-erythritol 4-phosphate + NADP(+) = 1-deoxy-D-xylulose 5-phosphate + NADPH + H(+) [RHEA:13717]
Step 3 of 6: 4-(cytidine 5'-diphospho)-2-C-methyl-D-erythritol kinase (EC 2.7.1.148). Genes: ispE (CLORY_11800, A0A1V4ITN4)
  4-CDP-2-C-methyl-D-erythritol + ATP = 4-CDP-2-C-methyl-D-erythritol 2-phosphate + ADP + H(+) [RHEA:18437]
Step 4 of 6: 2-C-methyl-D-erythritol 2,4-cyclodiphosphate synthase (EC 4.6.1.12). Genes: ispF (CLORY_38950, A0A1V4ID80)
  4-CDP-2-C-methyl-D-erythritol 2-phosphate = 2-C-methyl-D-erythritol 2,4-cyclic diphosphate + CMP [RHEA:23864]
Step 5 of 6: (E)-4-hydroxy-3-methylbut-2-enyl-diphosphate synthase (flavodoxin) (EC 1.17.7.3). Genes: ispG (CLORY_21120, A0A1V4IPG2)
  (2E)-4-hydroxy-3-methylbut-2-enyl diphosphate + oxidized [flavodoxin] + H2O + 2 H(+) = 2-C-methyl-D-erythritol 2,4-cyclic diphosphate + reduced [flavodoxin] [RHEA:43604]
Step 6 of 6: 4-hydroxy-3-methylbut-2-enyl diphosphate reductase (EC 1.17.7.4). Genes: rps1 (CLORY_41250, A0A1V4IBR8)
  dimethylallyl diphosphate + 2 oxidized [2Fe-2S]-[ferredoxin] + H2O = (2E)-4-hydroxy-3-methylbut-2-enyl diphosphate + 2 reduced [2Fe-2S]-[ferredoxin] + 2 H(+) [RHEA:24825]
  isopentenyl diphosphate + 2 oxidized [2Fe-2S]-[ferredoxin] + H2O = (2E)-4-hydroxy-3-methylbut-2-enyl diphosphate + 2 reduced [2Fe-2S]-[ferredoxin] + 2 H(+) [RHEA:24488]
